fwgem Scytosiphon promiscuus MALE: UMP biosynthesis III
Organism: Scytosiphon promiscuus
5 reactions and 6 genes.

1. Carbon-dioxide:L-glutamine amido-ligase (ADP-forming,
   2 ATP + L-glutamine + hydrogencarbonate + H2O => L-glutamate + carbamoyl phosphate + 2 ADP + phosphate + 2 H+  (cytosol)
   Genes: (S_promiscuus_M_contig9_19091_1) or (S_promiscuus_M_contig22_6524_1) or (S_promiscuus_M_contig21_6160_1) or (S_promiscuus_M_contig30_9795_1)

2. Carbamoyl-phosphate:L-aspartate carbamoyltransferase
   L-aspartate + carbamoyl phosphate <=> H+ + N-carbamoyl-L-aspartate + phosphate  (cytosol)
   Genes: (S_promiscuus_M_contig9_19091_1) or (S_promiscuus_M_contig22_6524_1)

3. (S)-Dihydroorotate amidohydrolase
   (S)-dihydroorotate + H2O <=> H+ + N-carbamoyl-L-aspartate  (cytosol)
   Genes: (S_promiscuus_M_contig22_6524_1) or (S_promiscuus_M_contig9_19091_1) or (S_promiscuus_M_contig34_10786_1)

4. Orotidine-5'-phosphate:pyrophosphate phosphoribosyltransferase
   diphosphate + orotidine 5'-phosphate <=> 5-phospho-α-D-ribose 1-diphosphate + orotate  (cytosol)
   Genes: S_promiscuus_M_contig40_12771_1

5. Orotidine-5'-phosphate carboxy-lyase
   H+ + orotidine 5'-phosphate => CO2 + UMP  (cytosol)
   Genes: S_promiscuus_M_contig40_12771_1